Organism: Beta vulgaris subsp. vulgaris
Source: MapMan bin assignment (MapMan store resource 534)

Genes assigned to this bin (5):
bv2_025590_xtkd, bv3_049180_mxxi, bv4_083490_gwie, bv5_099770_qkow, bv7_173150_guey

MapMan bin: Protein modification > phosphorylation > protein serine/threonine phosphatase superfamily > PPP Fe-Zn-dependent phosphatase families > PP1-class phosphatase complex > catalytic component
Identifier: 18.4.25.1.1.1
Parent bin: Protein modification > phosphorylation > protein serine/threonine phosphatase superfamily > PPP Fe-Zn-dependent phosphatase families > PP1-class phosphatase complex
